# Protein biosynthesis > organelle machinery > mitochondrial ribosome > large ribosomal subunit proteome > component mtRPL28

Organism: Vaccinium macrocarpon
Source: MapMan bin assignment (PLAZA 5.0)

Genes assigned to this bin (1):
- vmacro05353

Identifier: 17.7.1.1.25
Parent bin: Protein biosynthesis > organelle machinery > mitochondrial ribosome > large ribosomal subunit proteome
